Organism: Hyphomonas pacifica. Proteins placed by automatic annotation (unreviewed entries).

Sub-pathway: IMP from 5-formamido-1-(5-phospho-D-ribosyl)imidazole-4-carboxamide
Step 1 of 1: IMP cyclohydrolase (EC 3.5.4.10); phosphoribosylaminoimidazolecarboxamide formyltransferase (EC 2.1.2.3). Genes: purH (HY3_07965, A0A062U000)
  IMP + H2O = 5-formamido-1-(5-phospho-D-ribosyl)imidazole-4-carboxamide [RHEA:18445]
  (6R)-10-formyltetrahydrofolate + 5-amino-1-(5-phospho-beta-D-ribosyl)imidazole-4-carboxamide = 5-formamido-1-(5-phospho-D-ribosyl)imidazole-4-carboxamide + (6S)-5,6,7,8-tetrahydrofolate [RHEA:22192]

Sub-pathway: N(1)-(5-phospho-D-ribosyl)glycinamide from 5-phospho-alpha-D-ribose 1-diphosphate
Step 1 of 2: amidophosphoribosyltransferase (EC 2.4.2.14). Genes: purF (HY3_06075, A0A062TV26)
  5-phospho-beta-D-ribosylamine + L-glutamate + diphosphate = 5-phospho-alpha-D-ribose 1-diphosphate + L-glutamine + H2O [RHEA:14905]
Step 2 of 2: phosphoribosylamine--glycine ligase (EC 6.3.4.13). Genes: purD (HY3_11075, A0A8B2PL85)
  5-phospho-beta-D-ribosylamine + glycine + ATP = N(1)-(5-phospho-beta-D-ribosyl)glycinamide + ADP + phosphate + H(+) [RHEA:17453]

Sub-pathway: N(2)-formyl-N(1)-(5-phospho-D-ribosyl)glycinamide from N(1)-(5-phospho-D-ribosyl)glycinamide (10-formyl THF route)
Step 1 of 1: phosphoribosylglycinamide formyltransferase 1 (EC 2.1.2.2). Genes: purN (HY3_01530, A0A062TUA6)
  N(1)-(5-phospho-beta-D-ribosyl)glycinamide + (6R)-10-formyltetrahydrofolate = N(2)-formyl-N(1)-(5-phospho-beta-D-ribosyl)glycinamide + (6S)-5,6,7,8-tetrahydrofolate + H(+) [RHEA:15053]

Sub-pathway: 5-amino-1-(5-phospho-D-ribosyl)imidazole from N(2)-formyl-N(1)-(5-phospho-D-ribosyl)glycinamide
Step 1 of 2: phosphoribosylformylglycinamidine synthase (EC 6.3.5.3). Genes: purL (HY3_01740, A0A062U4K9), purS (HY3_10560, A0A062U6R3)
  N(2)-formyl-N(1)-(5-phospho-beta-D-ribosyl)glycinamide + L-glutamine + ATP + H2O = 2-formamido-N(1)-(5-O-phospho-beta-D-ribosyl)acetamidine + L-glutamate + ADP + phosphate + H(+) [RHEA:17129]
Step 1 of 2: phosphoribosylformylglycinamidine synthase (EC 6.3.5.3); glutaminase (EC 3.5.1.2). Genes: purQ (HY3_01760, A0A062U1U8)
  N(2)-formyl-N(1)-(5-phospho-beta-D-ribosyl)glycinamide + L-glutamine + ATP + H2O = 2-formamido-N(1)-(5-O-phospho-beta-D-ribosyl)acetamidine + L-glutamate + ADP + phosphate + H(+) [RHEA:17129]
  L-glutamine + H2O = L-glutamate + NH4(+) [RHEA:15889]
Step 2 of 2: phosphoribosylformylglycinamidine cyclo-ligase (EC 6.3.3.1). Genes: purM (HY3_01535, A0A062TZW3)
  2-formamido-N(1)-(5-O-phospho-beta-D-ribosyl)acetamidine + ATP = 5-amino-1-(5-phospho-beta-D-ribosyl)imidazole + ADP + phosphate + H(+) [RHEA:23032]

Sub-pathway: 5-amino-1-(5-phospho-D-ribosyl)imidazole-4-carboxylate from 5-amino-1-(5-phospho-D-ribosyl)imidazole (N5-CAIR route)
Step 1 of 2: 5-(carboxyamino)imidazole ribonucleotide synthase (EC 6.3.4.18). Genes: purK (HY3_06990, A0A062TTD9)
  5-amino-1-(5-phospho-beta-D-ribosyl)imidazole + hydrogencarbonate + ATP = 5-carboxyamino-1-(5-phospho-D-ribosyl)imidazole + ADP + phosphate + 2 H(+) [RHEA:19317]
Step 2 of 2: 5-(carboxyamino)imidazole ribonucleotide mutase (EC 5.4.99.18). Genes: purE (HY3_06995, A0A062TUV0)
  5-carboxyamino-1-(5-phospho-D-ribosyl)imidazole + H(+) = 5-amino-1-(5-phospho-D-ribosyl)imidazole-4-carboxylate [RHEA:13193]

Sub-pathway: 5-amino-1-(5-phospho-D-ribosyl)imidazole-4-carboxamide from 5-amino-1-(5-phospho-D-ribosyl)imidazole-4-carboxylate
Step 1 of 2: phosphoribosylaminoimidazolesuccinocarboxamide synthase (EC 6.3.2.6). Genes: purC (HY3_10555, A0A062U5C1)
  5-amino-1-(5-phospho-D-ribosyl)imidazole-4-carboxylate + L-aspartate + ATP = (2S)-2-[5-amino-1-(5-phospho-beta-D-ribosyl)imidazole-4-carboxamido]succinate + ADP + phosphate + 2 H(+) [RHEA:22628]
Step 2 of 2: adenylosuccinate lyase (EC 4.3.2.2). Genes: HY3_04750 (A0A062TX88)
  (2S)-2-[5-amino-1-(5-phospho-beta-D-ribosyl)imidazole-4-carboxamido]succinate = 5-amino-1-(5-phospho-beta-D-ribosyl)imidazole-4-carboxamide + fumarate [RHEA:23920]
  N(6)-(1,2-dicarboxyethyl)-AMP = fumarate + AMP [RHEA:16853]

Sub-pathway: formate from 10-formyl-5,6,7,8-tetrahydrofolate
Step 1 of 1: formyltetrahydrofolate deformylase (EC 3.5.1.10). Genes: purU (HY3_02095, A0A062U1J9)
  (6R)-10-formyltetrahydrofolate + H2O = (6S)-5,6,7,8-tetrahydrofolate + formate + H(+) [RHEA:19833]

Pathway: IMP biosynthesis via de novo pathway (purine metabolism) in Hyphomonas pacifica.
